A KEGG organism pathway
Organism: Microcoleus vaginatus (Prokaryotes > Bacteria > Cyanobacteriota > Microcoleus)
Projected from a reference pathway through KEGG orthologs, so not all of it need apply to this organism.

## Reactions
  3-Oxopropanoate <=> beta-Alanine. L-Alanine + 3-Oxopropanoate <=> Pyruvate + beta-Alanine (R00907, EC 2.6.1.18). Catalysed by beta-alanine--pyruvate transaminase: D0A34_01135.
  beta-Alanine => Pantothenate. ATP + (R)-Pantoate + beta-Alanine <=> AMP + Diphosphate + Pantothenate (R02473, EC 6.3.2.1). Catalysed by pantoate ligase / CMP/dCMP kinase: D0A34_09325.
  L-Aspartate => beta-Alanine. L-Aspartate <=> beta-Alanine + CO2 (R00489, EC 4.1.1.15). Catalysed by glutamate decarboxylase: panP (D0A34_00005).
  3-Aminopropanal => beta-Alanine. 3-Aminopropanal + NAD+ + H2O <=> beta-Alanine + NADH + H+ (R00904, EC 1.2.1.3). Catalysed by aldehyde dehydrogenase (NAD+): D0A34_26610.
  4-Aminobutyraldehyde => 4-Aminobutanoate. 4-Aminobutyraldehyde + NAD+ + H2O <=> 4-Aminobutanoate + NADH + H+ (R02549, EC 1.2.1.3). Catalysed by aldehyde dehydrogenase (NAD+): D0A34_26610.

The pathway described above: beta-Alanine metabolism - Microcoleus vaginatus
KEGG pathway mvag00410
Class: Metabolism > Metabolism of other amino acids
